# Pavir.9KG562000 targets

Organism: Panicum virgatum
Source: PlantRegMap
Method: promoter motif matches that lie in conserved elements or pass the FunTFBS conservation filter

Targets with a functional binding site (FunTFBS) (51):
Pavir.6NG134500, Pavir.1KG197400, Pavir.1KG348200, Pavir.7NG188600, Pavir.9NG418000, Pavir.2NG167000, Pavir.1KG434900, Pavir.9NG482300, Pavir.2KG585500, Pavir.4KG091700, Pavir.7KG172400, Pavir.5KG453000, Pavir.1NG428900, Pavir.1KG269600, Pavir.9NG572600, Pavir.5KG183600, Pavir.2NG100600, Pavir.9KG418800, Pavir.4NG331400, Pavir.9NG069700, Pavir.9KG309300, Pavir.2KG383100, Pavir.3NG260900, Pavir.2KG011800, Pavir.8KG161700,
Pavir.5NG008800, Pavir.6KG032900, Pavir.3KG289100, Pavir.2KG210100, Pavir.6KG262000, Pavir.2NG053700, Pavir.1KG182100, Pavir.9KG339500, Pavir.3KG154600, Pavir.6NG346300, Pavir.1KG385900, Pavir.9NG689400, Pavir.6NG223300, Pavir.1KG218800, Pavir.4NG047600, Pavir.9NG494900, Pavir.7NG307000, Pavir.1KG317400, Pavir.9KG561200, Pavir.9KG484300, Pavir.6NG165100, Pavir.3KG179700, Pavir.9NG323300, Pavir.4NG172100, Pavir.3NG048300,
Pavir.3KG435800

Targets with a motif in a conserved element (179):
Pavir.1KG177500, Pavir.1KG247900, Pavir.1KG314300, Pavir.1KG318300, Pavir.1KG394400, Pavir.1KG508000, Pavir.1KG540900, Pavir.1KG550700, Pavir.1NG015000, Pavir.1NG039900, Pavir.1NG074500, Pavir.1NG075700, Pavir.1NG089000, Pavir.1NG090400, Pavir.1NG090600, Pavir.1NG094900, Pavir.1NG268300, Pavir.1NG425400, Pavir.1NG509700, Pavir.1NG561900, Pavir.2KG026500, Pavir.2KG076700, Pavir.2KG211300, Pavir.2KG330400, Pavir.2KG364500,
Pavir.2KG449400, Pavir.2KG467300, Pavir.2KG518500, Pavir.2KG560100, Pavir.2NG065100, Pavir.2NG065600, Pavir.2NG139500, Pavir.2NG164900, Pavir.2NG165300, Pavir.2NG246000, Pavir.2NG313500, Pavir.2NG327800, Pavir.2NG401200, Pavir.2NG440700, Pavir.2NG605800, Pavir.2NG621000, Pavir.3KG028500, Pavir.3KG036900, Pavir.3KG086800, Pavir.3KG354500, Pavir.3KG474100, Pavir.3KG524300, Pavir.3KG560300, Pavir.3KG569500, Pavir.3NG023100,
Pavir.3NG027600, Pavir.3NG060600, Pavir.3NG076100, Pavir.3NG085600, Pavir.3NG109900, Pavir.3NG257500, Pavir.3NG279300, Pavir.4KG002100, Pavir.4KG059900, Pavir.4KG065600, Pavir.4KG168200, Pavir.4KG206100, Pavir.4NG052800, Pavir.4NG060300, Pavir.4NG131200, Pavir.4NG209400, Pavir.4NG294500, Pavir.4NG310000, Pavir.5KG052200, Pavir.5KG058100, Pavir.5KG076600, Pavir.5KG124300, Pavir.5KG170000, Pavir.5KG317900, Pavir.5KG353700,
Pavir.5KG388900, Pavir.5KG455700, Pavir.5KG457200, Pavir.5KG481700, Pavir.5KG546800, Pavir.5KG622800, Pavir.5KG651800, Pavir.5KG696000, Pavir.5KG779400, Pavir.5NG026400, Pavir.5NG054900, Pavir.5NG113100, Pavir.5NG169700, Pavir.5NG255000, Pavir.5NG329600, Pavir.5NG495800, Pavir.5NG593700, Pavir.5NG596700, Pavir.5NG597600, Pavir.5NG608100, Pavir.6KG023500, Pavir.6KG062400, Pavir.6KG204700, Pavir.6KG267300, Pavir.6KG270000,
Pavir.6KG322500, Pavir.6KG328200, Pavir.6KG354600, Pavir.6KG390500, Pavir.6NG019600, Pavir.6NG063200, Pavir.6NG102800, Pavir.6NG128800, Pavir.6NG135400, Pavir.6NG205000, Pavir.6NG299500, Pavir.7KG048700, Pavir.7KG090900, Pavir.7KG112800, Pavir.7KG413300, Pavir.7NG019600, Pavir.7NG306400, Pavir.7NG319500, Pavir.7NG351800, Pavir.7NG448200, Pavir.8KG032000, Pavir.8KG094500, Pavir.8KG146300, Pavir.8KG174500, Pavir.8KG198600,
Pavir.8KG213000, Pavir.8KG225700, Pavir.8KG282700, Pavir.8KG287800, Pavir.8KG330700, Pavir.8KG393200, Pavir.8NG089500, Pavir.8NG097500, Pavir.8NG142200, Pavir.8NG256200, Pavir.8NG292000, Pavir.8NG295100, Pavir.9KG084000, Pavir.9KG155000, Pavir.9KG231900, Pavir.9KG272700, Pavir.9KG274900, Pavir.9KG299900, Pavir.9KG354600, Pavir.9KG362900, Pavir.9KG479900, Pavir.9KG492600, Pavir.9KG563600, Pavir.9KG627800, Pavir.9KG627900,
Pavir.9NG192800, Pavir.9NG198700, Pavir.9NG287000, Pavir.9NG359400, Pavir.9NG360500, Pavir.9NG363300, Pavir.9NG371000, Pavir.9NG451100, Pavir.9NG569600, Pavir.9NG617200, Pavir.9NG644500, Pavir.9NG699300, Pavir.9NG703100, Pavir.9NG763700, Pavir.9NG776800, Pavir.9NG787800, Pavir.J060300, Pavir.J168400, Pavir.J195400, Pavir.J221200, Pavir.J261100, Pavir.J261500, Pavir.J337600, Pavir.J369800, Pavir.J403200,
Pavir.J449500, Pavir.J601600, Pavir.J648100, Pavir.J693500
